Phytoene biosynthesis in Corynebacterium timonense

Class: Carotenoid biosynthesis. Proteins placed by automatic annotation (unreviewed entries).

Other members. Genes: SAMN04488539_1314 (A0A1H1QQ52)
